Base excision repair - Prevotella bivia
KEGG pathway pbiv03410
Organism: Prevotella bivia (Prokaryotes > Bacteria > Bacteroidota > Prevotella)
Projected from a reference pathway through KEGG orthologs, so not all of it need apply to this organism.
Class: Genetic Information Processing > Replication and repair

Genes
  nth (QP022_05630): endonuclease III [K10773; EC 3.2.2.-, 4.2.99.18]
  ung (QP022_02255): uracil-DNA glycosylase [K03648; EC 3.2.2.27]
  mutY (QP022_04560): A/G-specific adenine glycosylase [K03575; EC 3.2.2.31]
  QP022_10265: exodeoxyribonuclease III [K01142; EC 3.1.11.2]
  polA (QP022_03040): DNA polymerase I [K02335; EC 2.7.7.7]
  recJ (QP022_00625): single-stranded-DNA-specific exonuclease RecJ [K07462; EC 3.1.-.-]
  ligA (QP022_05240): NAD-dependent DNA ligase LigA [K01972; EC 6.5.1.2]
